UDP-alpha-D-glucuronate biosynthesis in Paenibacillus spiritus

Class: Nucleotide-sugar biosynthesis. Proteins placed by automatic annotation (unreviewed entries).

Sub-pathway: UDP-alpha-D-glucuronate from UDP-alpha-D-glucose
Step 1 of 1: UDP-glucose 6-dehydrogenase (EC 1.1.1.22). Genes: F4V43_10130 (A0A5J5GA43)
  UDP-alpha-D-glucose + 2 NAD(+) + H2O = UDP-alpha-D-glucuronate + 2 NADH + 3 H(+) [RHEA:23596]
